EMBL GEMs Aneurinibacillus migulanus DSM 2895: Alanine and Aspartate Metabolism
Organism: Aneurinibacillus migulanus DSM 2895
6 reactions and 13 genes.
The model file names no subsystems; reactions are grouped by the subsystem or pathway that their identifiers have in BiGG, VMH, KEGG or MetaCyc, so a group may be only a fragment of its pathway.

- L-Alanine <-> D-Alanine in the cytosol. Alanine racemase (EC 5.1.1.1), encoded by alr [WP_043067061_1].
- 2-Oxoglutarate + L-Alanine <-> L-Glutamate + Pyruvate in the cytosol. L-alanine transaminase (EC 2.6.1.2), encoded by AF333_RS14745 [WP_043064227_1] or AF333_RS02550 [WP_043067584_1].
- 2-Oxoglutarate + L-Aspartate <-> L-Glutamate + Oxaloacetate in the cytosol. Aspartate transaminase (EC 2.6.1.1), encoded by AF333_RS16230 [WP_043063429_1] or AF333_RS11165 [WP_043064498_1] or AF333_RS04355 [WP_043065158_1] or phnW [WP_043066952_1] or AF333_RS23550 [WP_043067886_1] or WP_080787789.1.
- L-Asparagine + H2O -> L-Aspartate + Ammonium in the cytosol. L-asparaginase (EC 3.5.1.38), encoded by AF333_RS24010 [WP_043067966_1].
- L-Aspartate + ATP + L-Glutamine + H2O -> AMP + L-Asparagine + L-Glutamate + H+ + Diphosphate in the cytosol. Asparagine synthase (glutamine-hydrolysing) (EC 6.3.5.4), encoded by AF333_RS28080 [WP_043064402_1] or asnB [WP_043066504_1].
- L-Aspartate -> Fumarate + Ammonium in the cytosol. L-aspartase (EC 4.3.1.1), encoded by aspA [WP_043065474_1].